D-alanine biosynthesis in Notoacmeibacter marinus

Class: Amino-acid biosynthesis. Proteins placed by automatic annotation (unreviewed entries).

Sub-pathway: D-alanine from L-alanine
Step 1 of 1: alanine racemase (EC 5.1.1.1). Genes: B7H23_14265 (A0A231UTZ1)
  L-alanine = D-alanine [RHEA:20249]
